Ether lipid biosynthesis in Aptenodytes patagonicus

Class: Glycerolipid metabolism. Proteins placed by automatic annotation (unreviewed entries).

Member: alkylglycerone-phosphate synthase (EC 2.5.1.26). Genes: Agps (FQA23_0013836, A0A8J4LGM2), AGPS_1 (FQA23_0013834, A0A8J4LGP6), AGPS_0 (FQA23_0013835, A0A8J4P8R8)
  a long chain fatty alcohol + a 1-acylglycerone 3-phosphate = a 1-O-alkylglycerone 3-phosphate + a long-chain fatty acid + H(+) [RHEA:36171]
